Organism: Silvanigrella paludirubra. Proteins placed by automatic annotation (unreviewed entries).

Sub-pathway: CTP from UDP
Step 2 of 2: CTP synthase (glutamine hydrolyzing) (EC 6.3.4.2). Genes: pyrG (GCL60_01250, A0A6N6VWY5)
  UTP + L-glutamine + ATP + H2O = CTP + L-glutamate + ADP + phosphate + 2 H(+) [RHEA:26426]
  L-glutamine + H2O = L-glutamate + NH4(+) [RHEA:15889]
  UTP + NH4(+) + ATP = CTP + ADP + phosphate + 2 H(+) [RHEA:16597]

Pathway: CTP biosynthesis via de novo pathway (pyrimidine metabolism) in Silvanigrella paludirubra.
